A KEGG organism pathway
Organism: Ferroglobus placidus (Prokaryotes > Archaea > Methanobacteriota > Ferroglobus)
Projected from a reference pathway through KEGG orthologs, so not all of it need apply to this organism.

Interactions and regulation (reference wiring, genes placed by orthology):
  Key: -> activation, -| inhibition, => induced expression, =| repressed expression, --- binding, -+- dissociation, ..> indirect effect, -/- lost interaction, ... state change.
  Ferp_1753 [MMAB] -> Cob(II)alamin (binding/association)
  Cobamide coenzyme --- Ferp_1582 [MMAA]

Genes:
  Ferp_1753: cobalamin adenosyltransferase [K00798; EC 2.5.1.17]
  Ferp_1582: LAO/AO transport system ATPase [K07588; EC 3.6.5.-]

Name of this pathway: Cobalamin transport and metabolism - Ferroglobus placidus
KEGG pathway fpl04980
Class: Organismal Systems > Digestive system
